# Cytoskeleton organisation > microfilament network > actin polymerisation > Arp2/3 actin polymerization initiation complex

Organism: Asparagus officinalis
Source: MapMan bin assignment (PLAZA 5.0)

Cytoskeleton organisation > microfilament network > actin polymerisation > Arp2/3 actin polymerization initiation complex > component Arp2 (1):
- evm.TU.AsparagusV1_02.1156.V1.1

Cytoskeleton organisation > microfilament network > actin polymerisation > Arp2/3 actin polymerization initiation complex > component Arp3 (1):
evm.TU.AsparagusV1_02.917.V1.1

Cytoskeleton organisation > microfilament network > actin polymerisation > Arp2/3 actin polymerization initiation complex > component ArpC1 (1):
evm.TU.AsparagusV1_07.1829.V1.1

Cytoskeleton organisation > microfilament network > actin polymerisation > Arp2/3 actin polymerization initiation complex > component ArpC2 (3):
evm.TU.AsparagusV1_04.152.V1.1, evm.TU.AsparagusV1_Unassigned.340.V1.1, evm.TU.AsparagusV1_01.2832.V1.1

Cytoskeleton organisation > microfilament network > actin polymerisation > Arp2/3 actin polymerization initiation complex > component ArpC4 (1):
evm.TU.AsparagusV1_04.1353.V1.1

Cytoskeleton organisation > microfilament network > actin polymerisation > Arp2/3 actin polymerization initiation complex > component ArpC5 (1):
evm.TU.AsparagusV1_04.3266.V1.1

Identifier: 20.2.2.1
Parent bin: Cytoskeleton organisation > microfilament network > actin polymerisation
Child terms with annotated genes: Cytoskeleton organisation > microfilament network > actin polymerisation > Arp2/3 actin polymerization initiation complex > component Arp2 (1); Cytoskeleton organisation > microfilament network > actin polymerisation > Arp2/3 actin polymerization initiation complex > component Arp3 (1); Cytoskeleton organisation > microfilament network > actin polymerisation > Arp2/3 actin polymerization initiation complex > component ArpC1 (1); Cytoskeleton organisation > microfilament network > actin polymerisation > Arp2/3 actin polymerization initiation complex > component ArpC2 (3); Cytoskeleton organisation > microfilament network > actin polymerisation > Arp2/3 actin polymerization initiation complex > component ArpC4 (1); Cytoskeleton organisation > microfilament network > actin polymerisation > Arp2/3 actin polymerization initiation complex > component ArpC5 (1)
